A KEGG organism pathway
Organism: Sedimenticola thiotaurini (Prokaryotes > Bacteria > other Gammaproteobacteria > Sedimenticola)
Genes are placed on KEGG's reference pathway by orthology. The organism may not use every step.

## Genes
AAY24_09220: RNA pyrophosphohydrolase [K08311; EC 3.6.1.-]
AAY24_11475: RNA helicase [K03732; EC 5.6.2.7]
eno (AAY24_07490): enolase [K01689; EC 4.2.1.11]
AAY24_08155: polynucleotide phosphorylase/polyadenylase [K00962; EC 2.7.7.8]
AAY24_02970: hypothetical protein [K11927; EC 5.6.2.7]
AAY24_03240: ribonuclease R [K12573; EC 3.1.13.1]
AAY24_00845: ATP-dependent DNA helicase RecQ [K03654; EC 5.6.2.4]
rho (AAY24_11465): transcription termination factor Rho [K03628]
dnaK (AAY24_05410): molecular chaperone DnaK [K04043]
groEL (AAY24_11450): molecular chaperone GroEL [K04077; EC 5.6.1.7]
AAY24_05215: RNA-binding protein Hfq [K03666]
AAY24_02760: polyphosphate kinase [K00937; EC 2.7.4.1]
AAY24_04480: polyphosphate kinase [K22468; EC 2.7.4.34]
AAY24_13770: polyphosphate kinase [K22468; EC 2.7.4.34]
AAY24_02320: poly(A) polymerase [K00970; EC 2.7.7.19]

The pathway described above: RNA degradation - Sedimenticola thiotaurini
KEGG pathway seds03018
Class: Genetic Information Processing > Folding, sorting and degradation

The correct processing, quality control and turnover of cellular RNA molecules are critical to many aspects in the expression of genetic information. In eukaryotes, two major pathways of mRNA decay exist and both pathways are initiated by poly(A) shortening of the mRNA. In the 5' to 3' pathway, this is followed by decapping which then permits the 5' to 3' exonucleolytic degradation of transcripts. In the 3' to 5' pathway, the exosome, a large multisubunit complex, plays a key role. The exosome exists in archaeal cells, too. In bacteria, endoribonuclease E, a key enzyme involved in RNA decay and processing, organizes a protein complex called degradosome. RNase E or R interacts with the phosphate-dependent exoribonuclease polynucleotide phosphorylase, DEAD-box helicases, and additional factors in the RNA-degrading complex.
